A KEGG organism pathway
Organism: Lysobacter gummosus (Prokaryotes > Bacteria > other Gammaproteobacteria > Lysobacter)
Derived from the reference map by orthology, which does not show that the pathway is active here.

[Reaction sequence 1]
1) L-Aspartate => 4-Phospho-L-aspartate. ATP + L-Aspartate <=> ADP + 4-Phospho-L-aspartate (R00480, EC 2.7.2.4). Catalysed by bifunctional aspartokinase / homoserine dehydrogenase 1: akhSDH1 (LG3211_0881); bifunctional diaminopimelate decarboxylase / aspartate kinase: LG3211_3707.
2) 4-Phospho-L-aspartate => L-Aspartate 4-semialdehyde. L-Aspartate 4-semialdehyde + Orthophosphate + NADP+ <=> 4-Phospho-L-aspartate + NADPH + H+ (R02291, EC 1.2.1.11). Catalysed by aspartate-semialdehyde dehydrogenase: asd (LG3211_2183).
3) L-Aspartate 4-semialdehyde => (2S,4S)-4-Hydroxy-2,3,4,5-tetrahydrodipicolinate. L-Aspartate 4-semialdehyde + Pyruvate <=> (2S,4S)-4-Hydroxy-2,3,4,5-tetrahydrodipicolinate + H2O (R10147, EC 4.3.3.7). Catalysed by 4-hydroxy-tetrahydrodipicolinate synthase: dapA (LG3211_3177).
4) (2S,4S)-4-Hydroxy-2,3,4,5-tetrahydrodipicolinate => 2,3,4,5-Tetrahydrodipicolinate. 2,3,4,5-Tetrahydrodipicolinate + NAD+ + H2O <=> (2S,4S)-4-Hydroxy-2,3,4,5-tetrahydrodipicolinate + NADH + H+ (R04198, EC 1.17.1.8). Catalysed by 4-hydroxy-tetrahydrodipicolinate reductase: dapB (LG3211_2312). Alternatively: 2,3,4,5-Tetrahydrodipicolinate + NADP+ + H2O <=> (2S,4S)-4-Hydroxy-2,3,4,5-tetrahydrodipicolinate + NADPH + H+ (R04199, EC 1.17.1.8). Catalysed by 4-hydroxy-tetrahydrodipicolinate reductase: dapB.
5) 2,3,4,5-Tetrahydrodipicolinate => N-Succinyl-2-L-amino-6-oxoheptanedioate. Succinyl-CoA + 2,3,4,5-Tetrahydrodipicolinate + H2O <=> CoA + N-Succinyl-2-L-amino-6-oxoheptanedioate (R04365, EC 2.3.1.117). Catalysed by 2,3,4,5-tetrahydropyridine-2,6-dicarboxylate N-succinyltransferase: dapD (LG3211_3311).
6) N-Succinyl-2-L-amino-6-oxoheptanedioate <=> N-Succinyl-LL-2,6-diaminoheptanedioate. N-Succinyl-LL-2,6-diaminoheptanedioate + 2-Oxoglutarate <=> N-Succinyl-2-L-amino-6-oxoheptanedioate + L-Glutamate (R04475, EC 2.6.1.17). Catalysed by acetylornithine/N-succinyldiaminopimelate aminotransferase: LG3211_0917.
7) N-Succinyl-LL-2,6-diaminoheptanedioate => LL-2,6-Diaminoheptanedioate. N-Succinyl-LL-2,6-diaminoheptanedioate + H2O <=> Succinate + LL-2,6-Diaminoheptanedioate (R02734, EC 3.5.1.18). Catalysed by succinyl-diaminopimelate desuccinylase: dapE (LG3211_3308).
8) LL-2,6-Diaminoheptanedioate <=> meso-2,6-Diaminoheptanedioate (R02735, EC 5.1.1.7). Catalysed by diaminopimelate epimerase: dapF (LG3211_4482).
9) meso-2,6-Diaminoheptanedioate => L-Lysine. meso-2,6-Diaminoheptanedioate <=> L-Lysine + CO2 (R00451, EC 4.1.1.20). Catalysed by bifunctional diaminopimelate decarboxylase / aspartate kinase: LG3211_3707.

[Further reactions]
meso-2,6-Diaminoheptanedioate => UDP-N-acetylmuramoyl-L-alanyl-gamma-D-glutamyl-meso-2,6-diaminopimelate. ATP + UDP-N-acetylmuramoyl-L-alanyl-D-glutamate + meso-2,6-Diaminoheptanedioate <=> ADP + Orthophosphate + UDP-N-acetylmuramoyl-L-alanyl-gamma-D-glutamyl-meso-2,6-diaminopimelate (R02788, EC 6.3.2.13). Catalysed by UDP-N-acetylmuramoyl-L-alanyl-D-glutamate--2,6-diaminopimelate ligase: murE (LG3211_4081).
UDP-N-acetylmuramoyl-L-alanyl-gamma-D-glutamyl-meso-2,6-diaminopimelate => UDP-N-acetylmuramoyl-L-alanyl-D-glutamyl-6-carboxy-L-lysyl-D-alanyl-D-alanine. ATP + UDP-N-acetylmuramoyl-L-alanyl-gamma-D-glutamyl-meso-2,6-diaminopimelate + D-Alanyl-D-alanine <=> ADP + Orthophosphate + UDP-N-acetylmuramoyl-L-alanyl-D-glutamyl-6-carboxy-L-lysyl-D-alanyl-D-alanine (R04617, EC 6.3.2.10). Catalysed by UDP-N-acetylmuramoyl-tripeptide--D-alanyl-D-alanine ligase: LG3211_4080.
L-Homoserine <=> L-Aspartate 4-semialdehyde. L-Homoserine + NAD+ <=> L-Aspartate 4-semialdehyde + NADH + H+ (R01773, EC 1.1.1.3). Catalysed by homoserine dehydrogenase: LG3211_1147; bifunctional aspartokinase / homoserine dehydrogenase 1: akhSDH1.
L-Homoserine <=> L-Aspartate 4-semialdehyde. L-Homoserine + NADP+ <=> L-Aspartate 4-semialdehyde + NADPH + H+ (R01775, EC 1.1.1.3). Catalysed by homoserine dehydrogenase: LG3211_1147; bifunctional aspartokinase / homoserine dehydrogenase 1: akhSDH1.

[Other genes on the map]
LG3211_1320: pyridoxal-dependent decarboxylase, pyridoxal binding domain protein [K28705; EC 4.1.1.-]

Name of this pathway: Lysine biosynthesis - Lysobacter gummosus
KEGG pathway lgu00300
Class: Metabolism > Amino acid metabolism

[Modules complete in this genome]
Lysine biosynthesis, succinyl-DAP pathway, aspartate => lysine (M00016)
